AGORA2 Slackia piriformis YIT 12062: Bile acid metabolism
Organism: Slackia piriformis YIT 12062
5 reactions and 2 genes.

1. Glycochenodeoxycholate hydrolysis by bile salt hydrolase (EC 3.5.1.24)
   glycochenodeoxycholate + H2O -> chenodeoxycholate + Glycine + H+  (extracellular space)
   Genes: 742818.3.387.peg

2. Glycocholate hydrolysis by bile salt hydrolase (EC 3.5.1.24)
   glycocholate + H2O -> Cholate + Glycine + H+  (extracellular space)
   Genes: 742818.3.387.peg

3. 12-alpha hydroxysteroid dehydrogenase, NAD+ dependent, cholate specific
   Cholate [extracellular space] + NAD+ [cytosol] <-> 12-Dehydrocholate [extracellular space] + H+ [cytosol] + NADH [cytosol]
   Genes: 742818.3.peg.1817

4. Taurochenodeoxycholate hydrolysis by bile salt hydrolase (EC 3.5.1.24, EC 3.5.1.74)
   H2O + taurochenodeoxycholate -> chenodeoxycholate + H+ + Taurine  (extracellular space)
   Genes: 742818.3.387.peg

5. Taurocholate hydrolysis by bile salt hydrolase (EC 3.5.1.24)
   H2O + taurocholate -> Cholate + H+ + Taurine  (extracellular space)
   Genes: 742818.3.387.peg

Genes: 742818.3.peg.1817, 742818.3.387.peg